Molybdopterin biosynthesis in Methylobacter tundripaludum SV96

Class: Cofactor biosynthesis. Proteins placed by automatic annotation (unreviewed entries).

Member: molybdopterin synthase (EC 2.8.1.12). Genes: Mettu_2395 (G3IQW8)
  2 [molybdopterin-synthase sulfur-carrier protein]-C-terminal-Gly-aminoethanethioate + cyclic pyranopterin phosphate + H2O = molybdopterin + 2 [molybdopterin-synthase sulfur-carrier protein]-C-terminal Gly-Gly + 2 H(+) [RHEA:26333]
Member: molybdopterin molybdotransferase (EC 2.10.1.1). Genes: Mettu_3138 (G3IY91)
  adenylyl-molybdopterin + molybdate = Mo-molybdopterin + AMP + H(+) [RHEA:35047]
Member: GTP 3',8-cyclase (EC 4.1.99.22). Genes: moaA (Mettu_0083, G3IT41)
  GTP + AH2 + S-adenosyl-L-methionine = (8S)-3',8-cyclo-7,8-dihydroguanosine 5'-triphosphate + 5'-deoxyadenosine + L-methionine + A + H(+) [RHEA:49576]
Member: cyclic pyranopterin monophosphate synthase (EC 4.6.1.17). Genes: moaC (Mettu_2392, G3IQW5)
  (8S)-3',8-cyclo-7,8-dihydroguanosine 5'-triphosphate = cyclic pyranopterin phosphate + diphosphate [RHEA:49580]
Other members. Genes: Mettu_1606 (G3IUY6)
